RNA biosynthesis > transcriptional regulation > transcription factor (C2H2-ZF)
Brassica napus, MapMan bin assignment (PLAZA 5.0)

Identifier: 15.5.15
Parent bin: RNA biosynthesis > transcriptional regulation

Genes assigned to this bin (366):
C09p72350, C02p64470, C07p39490, C03p84260, A07p25170, C08p25770, A10p06160, C03p70300, A02p32620, C01p44530, C02p50220, A06p10640, C05p10060, C07p17510, C06p39400, C07p32900, A07p33740, C05p43170, A09p63100, A10p13430, C06p41650, A05p15720, C09p73340, A02p23210, A03p56130,
C02p36980, C03p07330, C07p44690, A07p18730, C02p16830, A09p35240, C08p54020, C07p43140, C05p09690, A09p40000, C04p51790, C09p70750, C02p01890, A10p31680, C04p00850, C03p53030, C05p32880, C03p74520, A09p26860, C08p33240, A01p39790, A01p24370, C08p48840, A09p16200, C07p32810,
C06p11550, A05p08220, C05p51520, A02p20170, C04p57890, A09p23770, A03p01040, A01p31940, C05p24440, C09p44980, A08p05410, C04p10190, C08p16780, C04p52980, A07p23860, A06p03490, C03p73270, C04p38940, A09p09300, A02p08460, C06p11350, C08p52640, A01p03280, A09p43730, C03p59530,
A05p02640, C02p14220, A09p20510, C03p24260, A08p08260, A02p32640, C09p10890, C04p23340, C06p24760, C02p15430, A06p26950, A01p33910, C07p19440, C05p24460, A03p25020, A03p07170, C03p34160, C03p72310, A06p08470, C04p57350, C03p92260, C08p13710, A08p26090, C01p23380, C05p26410,
A07p03950, A03p06370, A02p28250, C09p72470, A02p09300, C06p37920, A09p23780, C07p54460, C03p13270, C03p16000, C06p21560, C02p24450, C03p46610, A02p06820, C07p25750, A04p28570, C06p28160, A09p39080, C09p34050, A08p26740, C07p26850, A09p52800, A08p33960, C07p41230, A07p19200,
A09p38370, A05p44330, C02p01110, A07p32150, C02p61560, A07p21750, C03p01530, A02p03550, C07p45180, C07p49160, C02p12120, A10p22730, A08p15830, C09p19630, C06p43190, A06p35910, C09p53750, A06p21510, C05p02180, A02p06830, A02p39920, A01p18440, C03p18730, A06p08110, A06p02570,
C01p33510, C02p11390, A06p37240, C08p46570, C04p58750, C02p11380, C05p53960, A04p06000, A03p20650, C07p45590, A07p25910, C07p28320, A06p21100, C09p63110, A03p01650, C04p69680, A04p29080, C05p55620, C06p06480, C02p44630, C02p00840, A03p41300, C01p50790, A09p39980, C02p06520,
A09p31930, A10p18140, C02p33760, C04p22310, A10p31780, C05p45300, C04p21140, C04p34770, C03p02860, A09p50520, A07p23610, A07p33140, A01p26500, C02p21760, A05p35570, C01p43310, C01p03620, A01p09870, C02p16130, A08p10850, A09p04670, C08p45600, A02p14920, C06p26860, C03p14940,
C09p04980, A03p12750, A03p47610, A04p32190, A05p38700, A03p23480, A08p00950, A05p02950, C06p04670, C04p65900, C03p00210, C03p84840, C09p60710, C01p33750, C02p02790, C05p31260, C03p50440, C05p30150, C09p47440, C03p35890, C08p05860, A06p38830, A10p30330, C03p73150, A06p05310,
A10p26700, C04p03580, A01p16870, A04p33630, C05p57570, A04p21780, A06p32940, C09p30510, A03p00070, C02p12110, A06p43810, A02p44190, C07p61070, A07p12370, C09p73650, C06p49650, A02p42640, C02p62550, C06p41910, A10p17080, A03p47070, C09p53710, C04p03150, A02p37780, C04p32080,
C03p72350, C04p66310, A07p44960, C02p59820, A10p02370, C07p14450, A05p30030, A02p13480, C09p30640, A04p21400, A09p05480, C03p28010, C01p40870, A06p43840, C03p02470, A06p26940, A09p62020, C04p10600, A06p47430, A03p63500, A03p11470, A03p02520, A03p13660, A07p26830, C01p11560,
A02p10130, C03p01350, C02p50080, A04p22580, A08p27420, C05p12490, A08p31920, C03p29860, A02p32540, C07p32910, A08p27400, A10p00120, C04p71390, C06p25080, C06p29480, C08p35530, C09p65870, C06p53730, C01p21150, BNapus_Darmor_BZH_scaffold_38p00250, A09p23620, A03p02160, A03p07800, C05p00100, A07p34600,
C03p08160, A05p19720, C02p64820, A05p08520, A09p65040, A01p35100, A09p32100, C08p33620, C05p06390, A06p43890, A07p12990, A10p32780, A04p28910, A04p01570, C09p30620, C02p50200, A09p06270, A05p00710, A10p24400, A06p47990, C09p71580, A03p01200, C03p02020, C07p19460, A08p26800,
C02p39200, C09p75910, A03p38430, C06p38380, A07p34760, C09p06940, A03p29620, C09p52340, C09p05960, C09p25920, A02p41620, C02p56880, A02p24910, C03p43700, A09p34300, C02p58360, C07p18270, A10p18130, A07p41230, A02p02300, A01p41780, A09p50880, C08p50060, A07p13010, C01p30390,
C09p11610, C04p66180, BNapus_Darmor_BZH_scaffold_209p00070, A09p09810, A06p47820, C03p69870, A02p38800, C07p06290, A03p50780, C05p25350, A04p31930, C03p08270, A10p32520, C06p02210, A09p68200, A04p02990
